Organism: Actinidia chinensis
Source: MapMan bin assignment (PLAZA 5.0)

Genes assigned to this bin (2):
- Actinidia00296
- Actinidia18506

MapMan bin: Cellular respiration > pyruvate oxidation > mitochondrial pyruvate dehydrogenase complex > regulation > pyruvate dehydrogenase kinase
Identifier: 2.2.1.4.1
Parent bin: Cellular respiration > pyruvate oxidation > mitochondrial pyruvate dehydrogenase complex > regulation
